L-threonine degradation via oxydo-reductase pathway in Xanthomarina gelatinilytica

Class: Amino-acid degradation. Proteins placed by automatic annotation (unreviewed entries).

Sub-pathway: glycine from L-threonine
Step 2 of 2: glycine C-acetyltransferase (EC 2.3.1.29). Genes: kbl (D778_01753, M7NBK4)
  glycine + acetyl-CoA = (2S)-2-amino-3-oxobutanoate + CoA [RHEA:20736]
